MapMan bin: Secondary metabolism > terpenoids > cycloartenol biosynthesis > cycloartenol synthase
Species: Lupinus albus
Database: MapMan bin assignment (PLAZA 5.0)
Identifier: 9.1.5.3
Parent bin: Secondary metabolism > terpenoids > cycloartenol biosynthesis

Genes assigned to this bin (1):
- Lalb_Chr22g0361651
